Reactions with no subsystem in Acinetobacter boissieri ANC 4422
Subsystem of EMBL GEMs Acinetobacter boissieri ANC 4422, a genome-scale metabolic model of Acinetobacter boissieri ANC 4422. It holds 14 reactions and 9 genes.

- NAD+ + 1-Propanol ⇌ H+ + NADH + Propanal in the cytosol. Alcohol dehydrogenase (propanol) (EC 1.1.1.202), encoded by WP_092747412.1.
- O-Acetyl-L-serine + Thiosulfate → Acetate + S-Sulfo-L-cysteine in the cytosol. CYSS2 (EC 2.5.1.47), encoded by WP_092749850.1.
- Glutaredoxin (oxidized) + 2 Reduced glutathione → Glutaredoxin (reduced) + Oxidized glutathione in the cytosol. Glutaredoxin reductase (EC 1.8.4.2), encoded by WP_092746349.1 or WP_092746873.1 or WP_092746878.1.
- Oxidized glutathione + 2 H2O ⇌ 2 Reduced glutathione + Hydrogen peroxide in the extracellular space. Glutathione peroxidase, encoded by WP_092749244.1.
- 3-Oxohexanoyl-CoA + CoA → Acetyl-CoA + Butanoyl-CoA in the cytosol. 3-ketoacyl-CoA thiolase (EC 2.3.1.9), encoded by WP_092748719.1.
- CoA + Pyruvate + Ferredoxin (oxidized form 4:2) ⇌ Acetyl-CoA + CO2 + H+ + Ferredoxin (reduced form 4:2) in the cytosol. Pyruvate synthase, no gene assigned.
- 3-Oxooctanoyl-CoA + CoA → Acetyl-CoA + Hexanoyl-CoA (n-C6:0CoA) in the cytosol. 3-ketoacyl-CoA thiolase (EC 2.3.1.9), encoded by WP_092748719.1.
- 3-Oxodecanoyl-CoA + CoA → Acetyl-CoA + Octanoyl-CoA (n-C8:0CoA) in the cytosol. 3-ketoacyl-CoA thiolase (EC 2.3.1.9), encoded by WP_092748719.1.
- 3-Oxododecanoyl-CoA + CoA → Acetyl-CoA + Decanoyl-CoA (n-C10:0CoA) in the cytosol. 3-ketoacyl-CoA thiolase (EC 2.3.1.9), encoded by WP_092748719.1.
- 3-Oxotetradecanoyl-CoA + CoA → Acetyl-CoA + Dodecanoyl-CoA (n-C12:0CoA) in the cytosol. 3-ketoacyl-CoA thiolase (EC 2.3.1.9), encoded by WP_092748719.1.
- 3-Oxohexadecanoyl-CoA + CoA → Acetyl-CoA + Tetradecanoyl-CoA (n-C14:0CoA) in the cytosol. 3-ketoacyl-CoA thiolase (EC 2.3.1.9), encoded by WP_092748719.1.
- H2O + Phosphonate → H2 + Phosphate in the periplasm. Phosphonate hydrogenase (periplasm), encoded by WP_092749529.1.
- L-Glutamate + N-Succinyl-2-L-amino-6-oxoheptanedioate → 2-Oxoglutarate + N-Succinyl-LL-2,6-diaminoheptanedioate in the cytosol. Succinyldiaminopimelate transaminase (EC 2.6.1.17), encoded by WP_092748077.1.
- 0.000215957 10-Formyltetrahydrofolate + 0.497466 L-Alanine + 0.000215957 S-Adenosyl-L-methionine + 0.286451 L-Arginine + 0.233442 L-Asparagine + 0.233442 L-Aspartate + 52.4155 ATP + 0.00504062 Calcium + 0.00504062 Chloride + 0.000557809 CoA + 9.68419e-05 Co2+ + 0.129292 CTP + 0.000686609 Cu2+ + 0.0886878 L-Cysteine + 0.0253397 DATP + 0.0261638 DCTP + 0.0261638 DGTP + 0.0253397 DTTP + 0.000215957 FAD + 0.00650293 Fe2+ + 0.00756142 Fe3+ + 0.254849 L-Glutamine + 0.254849 L-Glutamate + 0.59329 Glycine + 0.208303 GTP + 47.0666 H2O + 0.0917461 L-Histidine + 0.281354 L-Isoleucine + 0.189029 Potassium + 0.436303 L-Leucine + 0.332324 L-Lysine + 0.148832 L-Methionine + 0.00840103 Magnesium + 0.000215957 5,10-Methylenetetrahydrofolate + 0.000669178 Mn2+ + 9.68419e-05 Menaquinol 8 + 0.00177318 NAD+ + 0.000432883 NADP+ + 0.179414 L-Phenylalanine + 0.214074 L-Proline + 0.000215957 Pyridoxal 5'-phosphate + 0.000215957 Riboflavin + 0.208977 L-Serine + 0.004201 Sulfate + 0.000215957 5,6,7,8-Tetrahydrofolate + 0.000215957 Thiamine diphosphate + 0.245675 L-Threonine + 0.0550478 L-Tryptophan + 0.133541 L-Tyrosine + 0.0968419 Undecaprenyl-diphospho-N-acetylmuramoyl-(N-acetylglucosamine)-L-ala-D-glu-meso-2,6-diaminopimeloyl-D-ala-D-ala + 0.139553 UTP + 0.409798 L-Valine + 0.000330231 Zinc → 52.2462 ADP + 52.2462 H+ + 52.242 Phosphate + 0.749462 Diphosphate in the cytosol. Biomass reaction, no gene assigned.